Organism: Arabidopsis lyrata
Source: PlantRegMap
Method: promoter motif matches that lie in conserved elements or pass the FunTFBS conservation filter

Targets with a functional binding site (FunTFBS) (54):
902923, 480657, 939408, 319056, 473236, 476539, 895324, 928699, 490488, 476133, 934561, 471741, 904843, 943621, 486516, 483781, 943622, 900654, 474220, 947132, 322675, 326692, 930451, 919409, 483255,
475103, 359365, 336372, 935024, 490205, 472749, 354951, 320567, 941802, 333508, 494361, 945608, 907056, 888624, 489454, 480733, 940535, 486815, 475521, 470140, 473471, 941935, 934560, 888531, 485389,
944375, 933374, 931079, 944116

Targets with a motif in a conserved element (187):
312664, 313215, 314007, 316416, 318457, 318465, 322499, 322556, 323986, 325952, 326242, 326812, 329848, 331445, 332725, 333079, 333988, 334013, 337192, 345479, 345758, 345894, 346509, 347894, 348150,
350119, 350216, 351234, 354934, 357185, 359144, 359264, 470102, 471147, 472119, 472504, 472827, 472973, 473765, 473856, 474494, 475108, 475162, 476049, 476098, 476456, 476579, 476705, 476982, 476986,
477281, 477455, 478116, 478207, 478682, 479838, 480257, 480432, 480519, 481013, 482149, 482394, 482541, 482686, 482897, 482983, 483066, 483601, 484068, 484123, 484183, 484221, 484985, 485048, 485386,
485521, 485546, 486242, 486404, 486412, 486807, 486880, 486924, 486945, 487692, 487707, 489189, 489354, 489382, 489405, 489532, 489724, 489740, 489868, 489869, 490196, 490823, 491329, 491924, 492348,
492349, 492473, 492959, 492981, 493913, 495088, 495467, 495677, 495856, 495864, 495982, 496399, 496774, 497133, 497249, 497265, 887453, 887883, 888319, 890287, 890389, 890727, 890923, 892851, 893404,
893741, 894049, 894322, 901560, 902531, 907291, 911052, 912387, 914000, 914004, 915047, 915561, 916940, 916997, 918920, 919885, 919886, 921317, 921902, 922256, 923394, 923670, 923674, 923695, 923838,
925648, 925964, 926763, 928759, 929158, 929399, 932285, 935864, 935867, 935868, 936012, 936142, 936167, 938540, 938648, 939600, 941931, 942208, 942310, 942690, 943348, 943584, 943881, 944156, 945144,
946201, 946413, 947869, 947913, 948342, 948401, 949045, 949621, 949656, 950495, 950508, 952566

Regulon: 491017 targets
